Protein homeostasis > protein quality control > smallHsp holdase chaperone activities > class-PX protein
Sorghum bicolor, MapMan bin assignment (PLAZA 5.0)

Identifier: 19.1.8.10
Parent bin: Protein homeostasis > protein quality control > smallHsp holdase chaperone activities

Genes assigned to this bin (1):
- LOC8065737 (16.0 kDa heat shock protein, peroxisomal)
